CTP biosynthesis via de novo pathway in Enterococcus ureilyticus

Class: Pyrimidine metabolism. Proteins placed by automatic annotation (unreviewed entries).

Sub-pathway: UDP from UMP (UMPK route)
Step 1 of 1: UMP kinase (EC 2.7.4.22). Genes: pyrH (BCR24_05665, A0A1E5HAT0)
  UMP + ATP = UDP + ADP [RHEA:24400]

Sub-pathway: CTP from UDP
Step 2 of 2: CTP synthase (glutamine hydrolyzing) (EC 6.3.4.2). Genes: pyrG (BCR24_14435, A0A1E5HE64)
  UTP + L-glutamine + ATP + H2O = CTP + L-glutamate + ADP + phosphate + 2 H(+) [RHEA:26426]
  UTP + NH4(+) + ATP = CTP + ADP + phosphate + 2 H(+) [RHEA:16597]
  L-glutamine + H2O = L-glutamate + NH4(+) [RHEA:15889]
